Organism: Peptostreptococcus porci. Proteins placed by automatic annotation (unreviewed entries).

Member: 3-oxoacyl-[acyl-carrier-protein] reductase (EC 1.1.1.100). Genes: fabG (FYJ71_06045, A0A6N7XGK9)
  a (3R)-hydroxyacyl-[ACP] + NADP(+) = a 3-oxoacyl-[ACP] + NADPH + H(+) [RHEA:17397]
Member: beta-ketoacyl-[acyl-carrier-protein] synthase I (EC 2.3.1.41); beta-ketoacyl-[acyl-carrier-protein] synthase II (EC 2.3.1.179). Genes: fabF (FYJ71_06040, A0A6N7XFY8)
  a fatty acyl-[ACP] + malonyl-[ACP] + H(+) = a 3-oxoacyl-[ACP] + holo-[ACP] + CO2 [RHEA:22836]
  (9Z)-hexadecenoyl-[ACP] + malonyl-[ACP] + H(+) = 3-oxo-(11Z)-octadecenoyl-[ACP] + holo-[ACP] + CO2 [RHEA:55040]
Other members. Genes: acpP (FYJ71_09665, A0A6N7X563), FYJ71_06090 (A0A6N7XFZ9), acpP (FYJ71_06060, A0A6N7XGP4)

Pathway: fatty acid biosynthesis (lipid metabolism) in Peptostreptococcus porci.
